Organism: Spirodela polyrhiza
Source: MapMan bin assignment (MapMan store resource 545)

Genes assigned to this bin (2):
- spipo5g0041100
- spipo28g0010900

MapMan bin: Cell wall organisation > pectin > modification and degradation > pectin-dependent cell adhesion > regulatory protein (ELMO)
Identifier: 21.3.5.5.5
Parent bin: Cell wall organisation > pectin > modification and degradation > pectin-dependent cell adhesion
